D-glucarate degradation in Oceanobacillus profundus

Class: Carbohydrate acid metabolism. Proteins placed by automatic annotation (unreviewed entries).

Sub-pathway: 2,5-dioxopentanoate from D-glucarate
Step 1 of 2: glucarate dehydratase (EC 4.2.1.40). Genes: gudD (D1B32_19560, A0A417YBG5)
  D-glucarate = 5-dehydro-4-deoxy-D-glucarate + H2O [RHEA:14573]
Step 2 of 2: 5-dehydro-4-deoxyglucarate dehydratase (EC 4.2.1.41). Genes: kdgD (D1B32_19570, A0A417YB04)
  5-dehydro-4-deoxy-D-glucarate + H(+) = 2,5-dioxopentanoate + CO2 + H2O [RHEA:24608]
